Organism: Arabidopsis thaliana
Source: MapMan bin assignment (PLAZA 5.0)

Genes assigned to this bin (1):
- SOS4 (pfkB-like carbohydrate kinase family protein)

MapMan bin: External stimuli response > salinity > SOS (Salt Overly Sensitive) signalling pathway > pyridoxal kinase (SOS4/SNO1)
Identifier: 26.6.1.3
Parent bin: External stimuli response > salinity > SOS (Salt Overly Sensitive) signalling pathway
